Urea cycle in Moraxella catarrhalis

Class: Nitrogen metabolism. Proteins placed by automatic annotation (unreviewed entries).

Sub-pathway: L-ornithine and urea from L-arginine
Step 1 of 1: arginase (EC 3.5.3.1). Genes: rocF (EJK53_2210, A0A3A9KIM0)
  L-arginine + H2O = urea + L-ornithine [RHEA:20569]
